EMBL GEMs Bacillus glycinifermentans: Nitrogen metabolism
Organism: Bacillus glycinifermentans
9 reactions and 4 genes.
The model file names no subsystems; reactions are grouped by the subsystem or pathway that their identifiers have in BiGG, VMH, KEGG or MetaCyc, so a group may be only a fragment of its pathway.

1. Allantoinase (ALLTN), EC 3.5.2.5
   Allantoin + H2O → Allantoate + H+  (cytosol)

2. Carbamate kinase (CBMKr), EC 2.7.2.2
   ATP + CO2 + Ammonium ⇌ ADP + Carbamoyl phosphate + 2 H+  (cytosol)
   Genes: arcC

3. Nitrate reductase (Ubiquinol-8) (NO3R1bpp)
   Ubiquinol-8 [cytosol] + Nitrate [periplasm] → Ubiquinone-8 [cytosol] + H2O [periplasm] + Nitrite [periplasm]

4. Nitrite Reductase (Ubiquinole-8, periplasm) (NTRIR3pp)
   3 Ubiquinol-8 [cytosol] + 2 H+ [periplasm] + Nitrite [periplasm] → 3 Ubiquinone-8 [cytosol] + 2 H2O [periplasm] + Ammonium [periplasm]

5. Nitrite Reductase (Menaquinole-8, periplasm) (NTRIR4pp)
   3 Menaquinol 8 [cytosol] + 2 H+ [periplasm] + Nitrite [periplasm] → 3 Menaquinone 8 [cytosol] + 2 H2O [periplasm] + Ammonium [periplasm]

6. Nitric oxide dioxygenase (NODOx), EC 1.14.12.17
   NADH + 2 Nitric oxide + 2 O2 → H+ + NAD+ + 2 Nitrate  (cytosol)
   Genes: hmpA

7. Nitric oxide dioxygenase (NODOy), EC 1.14.12.17
   NADPH + 2 Nitric oxide + 2 O2 → H+ + NADP+ + 2 Nitrate  (cytosol)
   Genes: hmpA

8. Nitric Oxide reductase (cytochrome b) periplasmic (NORZpp)
   Menaquinol 8 [cytosol] + 2 Nitric oxide [periplasm] → Menaquinone 8 [cytosol] + H2O [periplasm] + Nitrous oxide [periplasm]
   Genes: EQZ20_RS11650

9. Ureidoglycolate hydrolase (UGLYCH), EC 3.5.3.19
   2 H+ + H2O + (-)-Ureidoglycolate → CO2 + Glyoxylate + 2 Ammonium  (cytosol)
   Genes: EQZ20_RS19160

Genes: arcC, hmpA, EQZ20_RS11650, EQZ20_RS19160